Organism: Sequoiadendron giganteum
Source: MapMan bin assignment (PLAZA 5.0)

TRM6-TRM61 adenosine-methyltransferase complex (4):
SEGI_23149, SEGI_39734, SEGI_01237, SEGI_05081

Guanosine-methyltransferase (1):
SEGI_20865

Guanosine-methyltransferase (1):
SEGI_02626

Adenosine-methyltransferase (1):
SEGI_40178

Cytidine-methyltransferase (1):
SEGI_07454

TRM7-TRM732/TRM734 cytidine/guanosine-methyltransferase complex (6):
SEGI_09896, SEGI_19859, SEGI_21204, SEGI_34831, SEGI_38380, SEGI_39451

TRM8-TRM82 guanosine-methyltransferase complex (2):
SEGI_35891, SEGI_16955

TRM9-TRM112 uridine-methyltransferase complex (3):
SEGI_02326, SEGI_05614, SEGI_26774

TRM11-TRM112 guanosine-methyltransferase complex (4):
SEGI_26774, SEGI_05614, SEGI_00112, SEGI_34202

Guanosine-methyltransferase (1):
SEGI_16900

Uridine-methyltransferase (1):
SEGI_24136

Guanosine-methyltransferase (3):
SEGI_19363, SEGI_09425, SEGI_27963

MapMan bin: RNA processing > RNA modification > tRNA methylation
Identifier: 16.5.7
Parent bin: RNA processing > RNA modification
Child terms with annotated genes: RNA processing > RNA modification > tRNA methylation > TRM6-TRM61 tRNA adenosine-methyltransferase complex (4); RNA processing > RNA modification > tRNA methylation > tRNA guanosine-methyltransferase (TRM5) (1); RNA processing > RNA modification > tRNA methylation > tRNA guanosine-methyltransferase (TRM10) (1); RNA processing > RNA modification > tRNA methylation > tRNA adenosine-methyltransferase (TRM13) (1); RNA processing > RNA modification > tRNA methylation > tRNA cytidine-methyltransferase (TRM140) (1); RNA processing > RNA modification > tRNA methylation > TRM7-TRM732/TRM734 tRNA cytidine/guanosine-methyltransferase complex (6); RNA processing > RNA modification > tRNA methylation > TRM8-TRM82 tRNA guanosine-methyltransferase complex (2); RNA processing > RNA modification > tRNA methylation > TRM9-TRM112 tRNA uridine-methyltransferase complex (3); RNA processing > RNA modification > tRNA methylation > TRM11-TRM112 tRNA guanosine-methyltransferase complex (4); RNA processing > RNA modification > tRNA methylation > tRNA guanosine-methyltransferase (TRM1) (1); RNA processing > RNA modification > tRNA methylation > tRNA uridine-methyltransferase (TRM2) (1); RNA processing > RNA modification > tRNA methylation > tRNA guanosine-methyltransferase (TRM3) (3)
